7,8-dihydroneopterin triphosphate biosynthesis in Duganella radicis

Class: Cofactor biosynthesis. Proteins placed by automatic annotation (unreviewed entries).

Sub-pathway: 7,8-dihydroneopterin triphosphate from GTP
Step 1 of 1: GTP cyclohydrolase I (EC 3.5.4.16). Genes: folE (GM676_20595, A0A6L6PLK3)
  GTP + H2O = 7,8-dihydroneopterin 3'-triphosphate + formate + H(+) [RHEA:17473]
